Organism: Clostridium frigidicarnis. Proteins placed by automatic annotation (unreviewed entries).

Sub-pathway: 2-oxobutanoate from L-threonine
Step 1 of 1: threonine ammonia-lyase (EC 4.3.1.19). Genes: SAMN04488528_10686 (A0A1I1B5Q5)
  L-threonine = 2-oxobutanoate + NH4(+) [RHEA:22108]

Sub-pathway: L-isoleucine from 2-oxobutanoate
Step 4 of 4: branched-chain-amino-acid transaminase (EC 2.6.1.42). Genes: SAMN04488528_102229 (A0A1I0ZJI1)
  L-valine + 2-oxoglutarate = 3-methyl-2-oxobutanoate + L-glutamate [RHEA:24813]
  L-leucine + 2-oxoglutarate = 4-methyl-2-oxopentanoate + L-glutamate [RHEA:18321]
  L-isoleucine + 2-oxoglutarate = (S)-3-methyl-2-oxopentanoate + L-glutamate [RHEA:24801]

Pathway: L-isoleucine biosynthesis (amino-acid biosynthesis) in Clostridium frigidicarnis.
